A KEGG organism pathway
Organism: Candidatus Pantoea soli (Prokaryotes > Bacteria > Enterobacteria > Pantoea)
Projected from a reference pathway through KEGG orthologs, so not all of it need apply to this organism.

## Reactions
- Trinitrotoluene => 4-Hydroxylamino-2,6-dinitrotoluene. Trinitrotoluene + 2 NADPH + 2 H+ <=> 4-Hydroxylamino-2,6-dinitrotoluene + 2 NADP+ + H2O (R08014, EC 1.-.-.-). Catalysed by nitroreductase: D8B20_06040; nitroreductase / dihydropteridine reductase: D8B20_19105; N-ethylmaleimide reductase: D8B20_07800.
- Trinitrotoluene => 4-Hydroxylamino-2,6-dinitrotoluene. Trinitrotoluene + 2 NADH + 2 H+ <=> 4-Hydroxylamino-2,6-dinitrotoluene + 2 NAD+ + H2O (R08017, EC 1.-.-.-). Catalysed by nitroreductase: D8B20_06040; nitroreductase / dihydropteridine reductase: D8B20_19105; N-ethylmaleimide reductase: D8B20_07800.
- Trinitrotoluene => 2-Hydroxylamino-4,6-dinitrotoluene. Trinitrotoluene + 2 NADH + 2 H+ <=> 2-Hydroxylamino-4,6-dinitrotoluene + 2 NAD+ + H2O (R08042, EC 1.-.-.-). Catalysed by nitroreductase: D8B20_06040; nitroreductase / dihydropteridine reductase: D8B20_19105; N-ethylmaleimide reductase: D8B20_07800.

Name of this pathway: Nitrotoluene degradation - Candidatus Pantoea soli
KEGG pathway pdis00633
Class: Metabolism > Xenobiotics biodegradation and metabolism
